Homologous recombination - Thermaerobacter marianensis
KEGG pathway tmr03440
Organism: Thermaerobacter marianensis (Prokaryotes > Bacteria > Clostridia > Thermaerobacter)
Genes are placed on KEGG's reference pathway by orthology. The organism may not use every step.
Class: Genetic Information Processing > Replication and repair

## Genes
Tmar_1244: single-stranded-DNA-specific exonuclease RecJ [K07462; EC 3.1.-.-]
Tmar_2354: single-strand binding protein [K03111]
Tmar_0003: DNA replication and repair protein RecF [K03629]
Tmar_2165: DNA repair protein RecO [K03584]
Tmar_0074: DNA replication and repair protein RecR [K06187]
Tmar_1064: RecA protein [K03553]
Tmar_0422: DNA polymerase I [K02335; EC 2.7.7.7]
Tmar_0848: Holliday junction DNA helicase RuvA [K03550]
Tmar_0849: Holliday junction DNA helicase subunit RuvB [K03551; EC 5.6.2.4]
Tmar_0847: crossover junction endodeoxyribonuclease RuvC [K01159; EC 3.1.21.10]
Tmar_0929: ATP-dependent DNA helicase RecG [K03655; EC 5.6.2.4]
Tmar_0370: DNA polymerase III catalytic subunit, DnaE type [K02337; EC 2.7.7.7]
Tmar_0002: DNA polymerase III, beta subunit [K02338; EC 2.7.7.7]
Tmar_0072: DNA polymerase III, subunits gamma and tau [K02343; EC 2.7.7.7]
Tmar_2194: DNA polymerase III, delta subunit [K02340; EC 2.7.7.7]
Tmar_0080: hypothetical protein [K02341; EC 2.7.7.7]
Tmar_0917: primosomal protein N' [K04066; EC 5.6.2.4]
